A KEGG organism pathway
Organism: Leadbettera azotonutricia (Prokaryotes > Bacteria > Spirochaetota > Leadbettera)
The steps and any description are KEGG's general ones. This genome's genes are matched to them by orthology.

Reaction sequence 1 (genes listed for only part of it):
Step 1: D-Galactose <=> alpha-D-Galactose (R10619, EC 5.1.3.3). Catalysed by aldose 1-epimerase: TREAZ_0097.
Step 2: alpha-D-Galactose => alpha-D-Galactose 1-phosphate. ATP + alpha-D-Galactose <=> ADP + alpha-D-Galactose 1-phosphate (R01092, EC 2.7.1.6). Catalysed by galactokinase: TREAZ_0453, TREAZ_2731.
Step 3: alpha-D-Galactose 1-phosphate + UDP-glucose <=> UDP-alpha-D-galactose + D-Glucose 1-phosphate. Reaction R00955. No gene is listed for this step.
Step 4: UDP-alpha-D-galactose <=> UDP-glucose. UDP-glucose <=> UDP-alpha-D-galactose (R00291, EC 5.1.3.2). Catalysed by UDP-glucose 4-epimerase: TREAZ_0678, galE (TREAZ_1406).

Further reactions:
D-Tagatose 6-phosphate <=> D-Tagatose 1,6-bisphosphate. D-Tagatose 6-phosphate + ATP <=> D-Tagatose 1,6-bisphosphate + ADP (R03236, EC 2.7.1.11). Catalysed by 6-phosphofructokinase 1: TREAZ_1898; ATP-dependent phosphofructokinase / diphosphate-dependent phosphofructokinase: TREAZ_3452.
D-Tagatose 6-phosphate <=> D-Tagatose 1,6-bisphosphate. CTP + D-Tagatose 6-phosphate <=> CDP + D-Tagatose 1,6-bisphosphate (R03237, EC 2.7.1.11). Catalysed by 6-phosphofructokinase 1: TREAZ_1898.
D-Tagatose 6-phosphate <=> D-Tagatose 1,6-bisphosphate. UTP + D-Tagatose 6-phosphate <=> UDP + D-Tagatose 1,6-bisphosphate (R03238, EC 2.7.1.11). Catalysed by 6-phosphofructokinase 1: TREAZ_1898.
D-Tagatose 6-phosphate <=> D-Tagatose 1,6-bisphosphate. ITP + D-Tagatose 6-phosphate <=> IDP + D-Tagatose 1,6-bisphosphate (R03239, EC 2.7.1.11). Catalysed by 6-phosphofructokinase 1: TREAZ_1898.
Lactose => alpha-D-Glucose + D-Galactose. Lactose + H2O <=> alpha-D-Glucose + D-Galactose (R01678, EC 3.2.1.23). Catalysed by beta-galactosidase: TREAZ_1250, TREAZ_1839.
alpha-D-Glucose <=> alpha-D-Glucose 6-phosphate. ATP + alpha-D-Glucose <=> ADP + alpha-D-Glucose 6-phosphate (R01786, EC 2.7.1.1, 2.7.1.2). Catalysed by hexokinase: TREAZ_1115; glucokinase: TREAZ_2753.
Galactan => D-Galactose. Galactan + H2O <=> D-Galactose + Galactan (R01105, EC 3.2.1.23). Catalysed by beta-galactosidase: TREAZ_1250, TREAZ_1839; beta-galactosidase: TREAZ_1843.
alpha-D-Galactosyl-(1->3)-1D-myo-inositol <=> D-Galactose + myo-Inositol. alpha-D-Galactosyl-(1->3)-1D-myo-inositol + H2O <=> myo-Inositol + D-Galactose (R01194, EC 3.2.1.22). Catalysed by alpha-galactosidase: TREAZ_0745, TREAZ_0999; alpha-galactosidase: TREAZ_2287, TREAZ_2577.
Raffinose => Sucrose. Raffinose + H2O <=> D-Galactose + Sucrose (R01103, EC 3.2.1.22). Catalysed by alpha-galactosidase: TREAZ_0745, TREAZ_0999; alpha-galactosidase: TREAZ_2287, TREAZ_2577.
Melibiose => D-Galactose + D-Glucose. Melibiose + H2O <=> D-Galactose + D-Glucose (R01101, EC 3.2.1.22). Catalysed by alpha-galactosidase: TREAZ_0745, TREAZ_0999; alpha-galactosidase: TREAZ_2287, TREAZ_2577.
Stachyose => D-Galactose + Raffinose. Stachyose + H2O <=> Raffinose + D-Galactose (R03634, EC 3.2.1.22). Catalysed by alpha-galactosidase: TREAZ_0745, TREAZ_0999; alpha-galactosidase: TREAZ_2287, TREAZ_2577.
D-Gal alpha 1->6D-Gal alpha 1->6D-Glucose => Melibiose + D-Galactose. D-Gal alpha 1->6D-Gal alpha 1->6D-Glucose + H2O <=> D-Galactose + Melibiose (R05549, EC 3.2.1.22). Catalysed by alpha-galactosidase: TREAZ_0745, TREAZ_0999; alpha-galactosidase: TREAZ_2287, TREAZ_2577.
D-Glucose 1-phosphate <=> alpha-D-Glucose 6-phosphate (R00959, EC 5.4.2.2). Catalysed by phosphoglucomutase: TREAZ_0938.
3-beta-D-Galactosyl-sn-glycerol <=> Glycerol + D-Galactose. 3-beta-D-Galactosyl-sn-glycerol + H2O <=> D-Galactose + Glycerol (R01104, EC 3.2.1.22). Catalysed by alpha-galactosidase: TREAZ_0745, TREAZ_0999; alpha-galactosidase: TREAZ_2287, TREAZ_2577.
Epimelibiose <=> D-Mannose + D-Galactose. Epimelibiose + H2O <=> D-Mannose + D-Galactose (R01329, EC 3.2.1.22). Catalysed by alpha-galactosidase: TREAZ_0745, TREAZ_0999; alpha-galactosidase: TREAZ_2287, TREAZ_2577.
Melibiitol <=> D-Sorbitol + D-Galactose. Melibiitol + H2O <=> D-Sorbitol + D-Galactose (R02926, EC 3.2.1.22). Catalysed by alpha-galactosidase: TREAZ_0745, TREAZ_0999; alpha-galactosidase: TREAZ_2287, TREAZ_2577.

Compounds on the reference map, across all species:
UDP-glucose; D-Glucose; UDP-alpha-D-galactose; D-Fructose 6-phosphate; Sucrose; D-Fructose; D-Glucose 1-phosphate; Glycerone phosphate; Glycerol; D-Glyceraldehyde 3-phosphate; D-Galactose; myo-Inositol; D-Mannose; Lactose; alpha-D-Glucose; alpha-D-Galactose 1-phosphate; Raffinose; D-Glyceraldehyde; alpha-D-Glucose 6-phosphate; D-Sorbitol; D-Tagatose; D-Galactonate; alpha-D-Galactose; D-Tagatose 6-phosphate; D-Galactose 6-phosphate; N-Acetyl-D-galactosamine; 2-Dehydro-3-deoxy-D-galactonate; alpha-D-Galactosyl-(1->3)-1D-myo-inositol; 2-Dehydro-3-deoxy-6-phospho-D-galactonate; Stachyose; Galactitol; D-Galactosamine; D-Galactono-1,5-lactone; D-Galactono-1,4-lactone; UDP-alpha-D-galactofuranose; D-Tagatose 1,6-bisphosphate; Lactose 6'-phosphate; Melibiitol; Epimelibiose; 3-beta-D-Galactosyl-sn-glycerol; Melibiose; D-Gal alpha 1->6D-Gal alpha 1->6D-Glucose; Galactan; Galactitol 1-phosphate; N-Acetyl-D-galactosamine 6-phosphate; D-Galactosamine 6-phosphate

Name of this pathway: Galactose metabolism - Leadbettera azotonutricia
KEGG pathway taz00052
Class: Metabolism > Carbohydrate metabolism

Related pathways:
Glycolysis / Gluconeogenesis; Pentose phosphate pathway; Pentose and glucuronate interconversions; Fructose and mannose metabolism; Amino sugar and nucleotide sugar metabolism
